One subsystem of 9305 (GEMsforTrophicLevels), a genome-scale metabolic model of Sarcophilus harrisii: 13 reactions and 7 genes.

1. HMR_1535, EC 1.3.1.72
   H+ + lanosterol + NADPH -> 24,25-dihydrolanosterol + NADP+  (cytosol)
   Genes: DHCR24

2. Sterol 14Alpha-Demethylase, EC 1.14.13.70
   24,25-dihydrolanosterol + H+ + NADPH + O2 -> 4,4-dimethyl-14alpha-hydroxymethyl-5alpha-cholesta-8-en-3beta-ol + H2O + NADP+  (cytosol)
   Genes: LOC100916047

3. Sterol 14Alpha-Demethylase, EC 1.14.13.70
   4,4-dimethyl-14alpha-hydroxymethyl-5alpha-cholesta-8-en-3beta-ol + H+ + NADPH + O2 -> 4,4-dimethyl-14alpha-formyl-5alpha-cholesta-8-en-3beta-ol + 2 H2O + NADP+  (cytosol)
   Genes: LOC100916047

4. Sterol 14Alpha-Demethylase, EC 1.14.13.70
   4,4-dimethyl-14alpha-formyl-5alpha-cholesta-8-en-3beta-ol + NADPH + O2 -> 4,4-dimethyl-5alpha-cholesta-8,14-dien-3-beta-ol + formate + H2O + NADP+  (cytosol)
   Genes: LOC100916047

5. Delta14-Sterol Reductase, EC 1.3.1.70
   4,4-dimethyl-5alpha-cholesta-8,14-dien-3-beta-ol + H+ + NADPH -> 4,4-dimethyl-5alpha-cholesta-8-en-3-beta-ol + NADP+  (cytosol)
   Genes: LBR or TM7SF2
   Evidence: PMID 11111101

6. Methylsterol Monooxygenase, EC 1.14.13.72
   4,4-dimethyl-5alpha-cholesta-8-en-3-beta-ol + H+ + NADPH + O2 -> 4alpha-hydroxymethyl-4beta-methyl-5alpha-cholesta-8-en-3beta-ol + H2O + NADP+  (cytosol)
   Genes: FAXDC2 or MSMO1

7. Methylsterol Monooxygenase, EC 1.14.13.72
   4alpha-hydroxymethyl-4beta-methyl-5alpha-cholesta-8-en-3beta-ol + H+ + NADPH + O2 -> 4alpha-formyl-4beta-methyl-5alpha-cholesta-8-en-3beta-ol + 2 H2O + NADP+  (cytosol)
   Genes: FAXDC2 or MSMO1

8. Methylsterol Monooxygenase, EC 1.14.13.72
   4alpha-formyl-4beta-methyl-5alpha-cholesta-8-en-3beta-ol + H+ + NADPH + O2 -> 4alpha-carboxy-4beta-methyl-5alpha-cholesta-8-en-3beta-ol + H2O + NADP+  (cytosol)
   Genes: FAXDC2 or MSMO1

9. 3Beta-Hydroxysteroid 3-Dehydrogenase, EC 1.1.1.270
   4alpha-methyl-5alpha-cholesta-8-en-3-one + H+ + NADPH -> 4alpha-methyl-cholesta-8-enol + NADP+  (cytosol)
   Genes: HSD17B7

10. Methylsterol Monooxygenase, EC 1.14.13.72
   4alpha-methyl-cholesta-8-enol + H+ + NADPH + O2 -> 4alpha-hydroxymethyl-5alpha-cholesta-8-en-3beta-ol + H2O + NADP+  (cytosol)
   Genes: FAXDC2 or MSMO1

11. Methylsterol Monooxygenase, EC 1.14.13.72
   4alpha-hydroxymethyl-5alpha-cholesta-8-en-3beta-ol + H+ + NADPH + O2 -> 4alpha-formyl-5alpha-cholesta-8-en-3beta-ol + 2 H2O + NADP+  (cytosol)
   Genes: FAXDC2 or MSMO1

12. Methylsterol Monooxygenase, EC 1.14.13.72
   4alpha-formyl-5alpha-cholesta-8-en-3beta-ol + H+ + NADPH + O2 -> 4alpha-carboxy-5alpha-cholesta-8-en-3beta-ol + H2O + NADP+  (cytosol)
   Genes: FAXDC2 or MSMO1

13. 3Beta-Hydroxysteroid 3-Dehydrogenase, EC 1.1.1.270
   5alpha-cholesta-8-en-3-one + H+ + NADPH -> cholestenol + NADP+  (cytosol)
   Genes: HSD17B7

Subsystem: Cholesterol biosynthesis 3 (Kandustch-Russell pathway)